7,8-dihydroneopterin triphosphate biosynthesis in Neoundibacterium piscinae

Class: Cofactor biosynthesis. Proteins placed by automatic annotation (unreviewed entries).

Sub-pathway: 7,8-dihydroneopterin triphosphate from GTP
Step 1 of 1: GTP cyclohydrolase I (EC 3.5.4.16). Genes: EJG51_010020 (A0A6M4A4L0)
  GTP + H2O = 7,8-dihydroneopterin 3'-triphosphate + formate + H(+) [RHEA:17473]
